LPS lipid A biosynthesis in Polaribacter haliotis

Class: Bacterial outer membrane biogenesis. Proteins placed by automatic annotation (unreviewed entries).

Member: UDP-3-O-(3-hydroxymyristoyl)glucosamine N-acyltransferase (EC 2.3.1.191). Genes: lpxD (H9I45_03135, A0A7L8AI47)
  a UDP-3-O-[(3R)-3-hydroxyacyl]-alpha-D-glucosamine + a (3R)-hydroxyacyl-[ACP] = a UDP-2-N,3-O-bis[(3R)-3-hydroxyacyl]-alpha-D-glucosamine + holo-[ACP] + H(+) [RHEA:53836]
